# O-Antigen repeat unit biosynthesis - Tolypothrix sp. PCC 7910
KEGG pathway toq00542
Organism: Tolypothrix sp. PCC 7910 (Prokaryotes > Bacteria > Cyanobacteriota > Tolypothrix)
The steps and any description are KEGG's general ones. This genome's genes are matched to them by orthology.
Class: Metabolism > Glycan biosynthesis and metabolism

Genes
  HCG51_22745: undecaprenyl/decaprenyl-phosphate alpha-N-acetylglucosaminyl 1-phosphate transferase [K02851; EC 2.7.8.33, 2.7.8.35]
  HCG51_31340: undecaprenyl/decaprenyl-phosphate alpha-N-acetylglucosaminyl 1-phosphate transferase [K02851; EC 2.7.8.33, 2.7.8.35]
